# Teichoic acid biosynthesis - Pyramidobacter piscolens
KEGG pathway ppio00552
Organism: Pyramidobacter piscolens (Prokaryotes > Bacteria > Synergistota > Pyramidobacter)
Projected from a reference pathway through KEGG orthologs, so not all of it need apply to this organism.
Class: Metabolism > Glycan biosynthesis and metabolism

Reactions:
  di-trans,poly-cis-Undecaprenyl diphosphate => di-trans,poly-cis-Undecaprenyl phosphate. di-trans,poly-cis-Undecaprenyl diphosphate + H2O <=> di-trans,poly-cis-Undecaprenyl phosphate + Orthophosphate (R05627, EC 3.6.1.27). Catalysed by undecaprenyl-diphosphatase: uppP (CE91St28_19220).
  UDP-N-acetyl-D-glucosamine + di-trans,poly-cis-Undecaprenyl phosphate => N-Acetyl-alpha-D-glucosaminyl-diphospho-ditrans,octacis-undecaprenol. UDP-N-acetyl-D-glucosamine + di-trans,poly-cis-Undecaprenyl phosphate <=> N-Acetyl-alpha-D-glucosaminyl-diphospho-ditrans,octacis-undecaprenol + UMP (R12859, EC 2.7.8.33). Catalysed by UDP-GlcNAc:undecaprenyl-phosphate/decaprenyl-phosphate GlcNAc-1-phosphate transferase: CE91St28_13420.

Other genes on the map:
  CE91St28_17050: transcriptional regulator [K01005; EC 2.7.8.-]
